Organism: Oryza sativa ssp. japonica
Source: MapMan bin assignment (PLAZA 5.0)

Genes assigned to this bin (1):
- LOC4337316 (cell division protein FtsZ homolog 1, chloroplastic)

MapMan bin: Cell cycle organisation > organelle division > plastid division > FtsZ prokaryotic-tubulin filaments > component FtsZ1
Identifier: 13.6.1.1.1
Parent bin: Cell cycle organisation > organelle division > plastid division > FtsZ prokaryotic-tubulin filaments
